# Limosilactobacillus oris AM_LB10

Carbohydrate-active enzymes of this genome, by CAZy family (locus or protein name [GenBank protein]).
Taxonomy ID: 1632
Lineage: cellular organisms; Bacteria; Bacillati; Bacillota; Bacilli; Lactobacillales; Lactobacillaceae; Limosilactobacillus
Glycoside Hydrolases (GH) in 24 proteins; GlycosylTransferases (GT) in 15 proteins; Carbohydrate Esterases (CE) in 1 proteins; Carbohydrate-Binding Modules (CBM) in 7 proteins

GH2 (1): N4599_08825 [UXC67193.1]
GH3 (1): N4599_03665 [UXC68050.1]
GH5 (1): N4599_03670 [UXC68051.1]
GH13 (2): N4599_05235 (GtfA) [UXC66558.1]; N4599_01335 [UXC67624.1]
GH25 (2): N4599_09100 [UXC67246.1]; N4599_02490 [UXC67832.1]
GH31 (3): N4599_03655 [UXC68048.1]; N4599_03740 (YicI) [UXC68065.1]; N4599_01350 [UXC67627.1]
GH36 (1): N4599_08270 [UXC67100.1]
GH42 (2): N4599_03680 [UXC68053.1]; N4599_08155 [UXC67081.1]
GH43 (1): N4599_03260 [UXC67977.1]
GH43+CBM91 (1): N4599_03690 [UXC68055.1]
GH65 (1): N4599_07120 [UXC66897.1]
GH73 (4): N4599_04595 [UXC68223.1]; N4599_09075 [UXC67241.1]; N4599_09545 [UXC67317.1]; N4599_05685 [UXC66641.1]
GH73+CBM50+CBM50+CBM50+CBM50+CBM50 (1): N4599_06290 [UXC66751.1]
GH120 (1): N4599_03755 [UXC68068.1]
GH127 (1): N4599_07410 (fragment) [UXC66954.1]
GT2 (3): N4599_09025 [UXC67231.1]; N4599_09030 [UXC67232.1]; N4599_08980 [UXC67222.1]
GT4 (3): N4599_09315 [UXC68396.1]; N4599_08995 [UXC67225.1]; N4599_09320 [UXC67286.1]
GT8 (1): N4599_01965 [UXC67736.1]
GT28 (1): N4599_00275 (MurG) [UXC67422.1]
GT51 (2): N4599_03110 [UXC67948.1]; N4599_02125 [UXC67765.1]
GT111 (2): N4599_08985 [UXC67223.1]; N4599_08975 [UXC67221.1]
GT119 (2): N4599_03320 [UXC67987.1]; N4599_00475 [UXC67461.1]
GT125 (1): N4599_09125 [UXC67250.1]
CE9 (1): N4599_08165 (NagA) [UXC67083.1]
CBM34+GH13 (1): N4599_06125 [UXC66721.1]
CBM50 (4): N4599_03830 [UXC68080.1]; N4599_09425 [UXC67295.1]; N4599_01135 [UXC67585.1]; N4599_07960 [UXC67045.1]